Pathway: Aminoacyl-tRNA biosynthesis - Manis javanica (Malayan pangolin)
KEGG pathway mjv00970
Organism: Manis javanica (Malayan pangolin) (Eukaryotes > Animals > Mammals > Pholidota)
The steps and any description are KEGG's general ones. This genome's genes are matched to them by orthology.
Class: Genetic Information Processing > Translation

## Reactions
* L-Tyrosine => L-Tyrosyl-tRNA(Tyr). ATP + L-Tyrosine + tRNA(Tyr) <=> AMP + Diphosphate + L-Tyrosyl-tRNA(Tyr) (R02918, EC 6.1.1.1). Catalysed by tyrosyl-tRNA synthetase: YARS2 (108398126), YARS1 (108408382).
* L-Alanine => L-Alanyl-tRNA. ATP + L-Alanine + tRNA(Ala) <=> AMP + Diphosphate + L-Alanyl-tRNA (R03038, EC 6.1.1.7). Catalysed by alanyl-tRNA synthetase: AARS2 (108407143), AARS1 (108408034).
* L-Arginine => L-Arginyl-tRNA(Arg). ATP + L-Arginine + tRNA(Arg) <=> AMP + Diphosphate + L-Arginyl-tRNA(Arg) (R03646, EC 6.1.1.19). Catalysed by arginyl-tRNA synthetase: RARS1 (108390968), RARS2 (108404208).
* L-Asparagine => L-Asparaginyl-tRNA(Asn). ATP + L-Asparagine + tRNA(Asn) <=> AMP + Diphosphate + L-Asparaginyl-tRNA(Asn) (R03648, EC 6.1.1.22). Catalysed by asparaginyl-tRNA synthetase: NARS2 (108391091), NARS1 (108409067).
* L-Asparaginyl-tRNA(Asn) => L-Aspartyl-tRNA(Asn). L-Asparaginyl-tRNA(Asn) + L-Glutamate + Orthophosphate + ADP <=> L-Aspartyl-tRNA(Asn) + L-Glutamine + ATP + H2O (R04212, EC 6.3.5.6). Catalysed by aspartyl-tRNA(Asn)/glutamyl-tRNA(Gln) amidotransferase subunit A: QRSL1 (108409849); aspartyl-tRNA(Asn)/glutamyl-tRNA(Gln) amidotransferase subunit B: GATB (108403494); aspartyl-tRNA(Asn)/glutamyl-tRNA(Gln) amidotransferase subunit C: GATC (108397696).
* L-Cysteine => L-Cysteinyl-tRNA(Cys). ATP + L-Cysteine + tRNA(Cys) <=> AMP + Diphosphate + L-Cysteinyl-tRNA(Cys) (R03650, EC 6.1.1.16). Catalysed by cysteinyl-tRNA synthetase: CARS1 (108388771), CARS2 (108399894).
* L-Glutamine => Glutaminyl-tRNA. ATP + L-Glutamine + tRNA(Gln) <=> AMP + Diphosphate + Glutaminyl-tRNA (R03652, EC 6.1.1.18). Catalysed by glutaminyl-tRNA synthetase: QARS1 (108383240).
* Glutaminyl-tRNA => L-Glutamyl-tRNA(Gln). Glutaminyl-tRNA + L-Glutamate + Orthophosphate + ADP <=> L-Glutamyl-tRNA(Gln) + L-Glutamine + ATP + H2O (R03905, EC 6.3.5.7). Catalysed by aspartyl-tRNA(Asn)/glutamyl-tRNA(Gln) amidotransferase subunit A: QRSL1; aspartyl-tRNA(Asn)/glutamyl-tRNA(Gln) amidotransferase subunit B: GATB; aspartyl-tRNA(Asn)/glutamyl-tRNA(Gln) amidotransferase subunit C: GATC.
* Glycine => Glycyl-tRNA(Gly). ATP + Glycine + tRNA(Gly) <=> AMP + Diphosphate + Glycyl-tRNA(Gly) (R03654, EC 6.1.1.14). Catalysed by glycyl-tRNA synthetase: GARS1 (108403652).
* L-Histidine => L-Histidyl-tRNA(His). ATP + L-Histidine + tRNA(His) <=> AMP + Diphosphate + L-Histidyl-tRNA(His) (R03655, EC 6.1.1.21). Catalysed by histidyl-tRNA synthetase: HARS1 (108392116), 108392117.
* L-Isoleucine => L-Isoleucyl-tRNA(Ile). ATP + L-Isoleucine + tRNA(Ile) <=> AMP + Diphosphate + L-Isoleucyl-tRNA(Ile) (R03656, EC 6.1.1.5). Catalysed by isoleucyl-tRNA synthetase: IARS2 (108383868), IARS1 (108400272).
* L-Leucine => L-Leucyl-tRNA. ATP + L-Leucine + tRNA(Leu) <=> AMP + Diphosphate + L-Leucyl-tRNA (R03657, EC 6.1.1.4). Catalysed by leucyl-tRNA synthetase: LARS2 (108401922).
* L-Lysine => L-Lysyl-tRNA. ATP + L-Lysine + tRNA(Lys) <=> AMP + Diphosphate + L-Lysyl-tRNA (R03658, EC 6.1.1.6). Catalysed by lysyl-tRNA synthetase, class II: KARS1 (108385746).
* L-Methionine => L-Methionyl-tRNA. ATP + L-Methionine + tRNA(Met) <=> AMP + Diphosphate + L-Methionyl-tRNA (R03659, EC 6.1.1.10). Catalysed by methionyl-tRNA synthetase: MARS2 (108399175), MARS1 (108409971).
* L-Methionyl-tRNA + 10-Formyltetrahydrofolate <=> Tetrahydrofolate + N-Formylmethionyl-tRNA (R03940, EC 2.1.2.9). Catalysed by methionyl-tRNA formyltransferase: MTFMT (108391783).
* L-Phenylalanine => L-Phenylalanyl-tRNA(Phe). ATP + L-Phenylalanine + tRNA(Phe) <=> AMP + Diphosphate + L-Phenylalanyl-tRNA(Phe) (R03660, EC 6.1.1.20). Catalysed by phenylalanyl-tRNA synthetase alpha chain: FARSA (108399676), FARS2 (108403643); phenylalanyl-tRNA synthetase beta chain: FARSB (108397999).
* L-Proline => L-Prolyl-tRNA(Pro). ATP + L-Proline + tRNA(Pro) <=> AMP + Diphosphate + L-Prolyl-tRNA(Pro) (R03661, EC 6.1.1.15). Catalysed by prolyl-tRNA synthetase: PARS2 (108394013); bifunctional glutamyl/prolyl-tRNA synthetase: 108387119.
* L-Serine => L-Seryl-tRNA(Ser). ATP + L-Serine + tRNA(Ser) <=> AMP + Diphosphate + L-Seryl-tRNA(Ser) (R03662, EC 6.1.1.11). Catalysed by seryl-tRNA synthetase: SARS2 (108395445), SARS1 (108395570).
* L-Threonine => L-Threonyl-tRNA(Thr). ATP + L-Threonine + tRNA(Thr) <=> AMP + Diphosphate + L-Threonyl-tRNA(Thr) (R03663, EC 6.1.1.3). Catalysed by threonyl-tRNA synthetase: TARS1 (108383374), TARS2 (108401596), TARS3 (108409048), 118969276.
* L-Tryptophan => L-Tryptophanyl-tRNA(Trp). ATP + L-Tryptophan + tRNA(Trp) <=> AMP + Diphosphate + L-Tryptophanyl-tRNA(Trp) (R03664, EC 6.1.1.2). Catalysed by tryptophanyl-tRNA synthetase: WARS1 (108384158), WARS2 (108407339).
* L-Valine => L-Valyl-tRNA(Val). ATP + L-Valine + tRNA(Val) <=> AMP + Diphosphate + L-Valyl-tRNA(Val) (R03665, EC 6.1.1.9). Catalysed by valyl-tRNA synthetase: VARS1 (108397857), VARS2 (108409886).
* L-Aspartate => L-Aspartyl-tRNA(Asp). tRNA(Asp) + L-Aspartate + ATP <=> L-Aspartyl-tRNA(Asp) + Diphosphate + AMP (R05577, EC 6.1.1.12). Catalysed by aspartyl-tRNA synthetase: DARS2 (108405515); aspartyl-tRNA synthetase: DARS1 (108405365).
* L-Glutamate => L-Glutamyl-tRNA(Glu). tRNA(Glu) + L-Glutamate + ATP <=> L-Glutamyl-tRNA(Glu) + Diphosphate + AMP (R05578, EC 6.1.1.17). Catalysed by glutamyl-tRNA synthetase: EARS2 (108392766); bifunctional glutamyl/prolyl-tRNA synthetase: 108387119.
* L-Serine => L-Seryl-tRNA(Sec). ATP + L-Serine + tRNA(Sec) <=> AMP + Diphosphate + L-Seryl-tRNA(Sec) (R08218, EC 6.1.1.11). Catalysed by seryl-tRNA synthetase: SARS2, SARS1.
* L-Seryl-tRNA(Sec) => O-Phosphoseryl-tRNA(Sec). L-Seryl-tRNA(Sec) + ATP <=> O-Phosphoseryl-tRNA(Sec) + ADP (R08223, EC 2.7.1.164). Catalysed by O-phosphoseryl-tRNA(Sec) kinase: PSTK (108390574).
* O-Phosphoseryl-tRNA(Sec) => L-Selenocysteinyl-tRNA(Sec). O-Phosphoseryl-tRNA(Sec) + Selenophosphoric acid + H2O <=> L-Selenocysteinyl-tRNA(Sec) + 2 Orthophosphate (R08224, EC 2.9.1.2). Catalysed by O-phospho-L-seryl-tRNASec:L-selenocysteinyl-tRNA synthase: SEPSECS (108393715).

## Other genes on the map
* TRNAQ-CUG (108389148): tRNA Gln [K14223]
* TRNAQ-UUG (108391083): tRNA Gln [K14223]
* TRNAQ-UUG (108396308): tRNA Gln [K14223]
* TRNAQ-CUG (108396640): tRNA Gln [K14223]
* TRNAQ-CUG (108404554): tRNA Gln [K14223]
* TRNAQ-CUG (108409716): tRNA Gln [K14223]
* TRNAQ-CUG (140849375): tRNA Gln [K14223]
* TRNAH-GUG (108400261): tRNA His [K14226]
* TRNAH-GUG (108400262): tRNA His [K14226]
* TRNAH-GUG (108405478): tRNA His [K14226]
* TRNAH-GUG (108406905): tRNA His [K14226]
* TRNAH-GUG (118972969): tRNA His [K14226]
* TRNAH-GUG (118973117): tRNA His [K14226]
* TRNAW-CCA (108405404): tRNA Trp [K14235]
* TRNAW-CCA (108406754): tRNA Trp [K14235]
* TRNAW-CCA (108409117): tRNA Trp [K14235]
* TRNAW-CCA (108409703): tRNA Trp [K14235]
* TRNAW-CCA (108409711): tRNA Trp [K14235]
* TRNASTOP-UCA (118970064): tRNA Sec [K14238]
